Complex: Predicted complex LRRC59-POR-RAB18-SRPRB
Organism: Homo sapiens
Complex Portal accession: CPX-19463

Components:
- POR (NADPH--cytochrome P450 reductase, UniProt P16435)
- LRRC59 (Leucine-rich repeat-containing protein 59, UniProt Q96AG4)
- RAB18 (Ras-related protein Rab-18, UniProt Q9NP72)
- SRPRB (Signal recognition particle receptor subunit beta, UniProt Q9Y5M8)

hu.MAP: huMAP3_08639.1
Evidence: machine learning method evidence used in automatic assertion (ECO:0008004)